Organism: Solanum lycopersicum
Source: MapMan bin assignment (PLAZA 5.0)

Genes assigned to this bin (1):
- SppS (solanesyl diphosphate synthase)

MapMan bin: Coenzyme metabolism > prenylquinone biosynthesis > solanesyl diphosphate synthase activities > solanesyl diphosphate synthase (SPS1/2)
Identifier: 7.8.2.1
Parent bin: Coenzyme metabolism > prenylquinone biosynthesis > solanesyl diphosphate synthase activities
